A KEGG organism pathway
Organism: Bos mutus (wild yak) (Eukaryotes > Animals > Mammals > Artiodactyla)
Projected from a reference pathway through KEGG orthologs, so not all of it need apply to this organism.

[Reaction sequence 1]
(1) L-Lysine => N6-(L-1,3-Dicarboxypropyl)-L-lysine. N6-(L-1,3-Dicarboxypropyl)-L-lysine + NADP+ + H2O <=> L-Lysine + 2-Oxoglutarate + NADPH + H+ (R00716, EC 1.5.1.8). Catalysed by alpha-aminoadipic semialdehyde synthase: AASS (102275417).
(2) N6-(L-1,3-Dicarboxypropyl)-L-lysine <=> L-2-Aminoadipate 6-semialdehyde. N6-(L-1,3-Dicarboxypropyl)-L-lysine + NAD+ + H2O <=> L-Glutamate + L-2-Aminoadipate 6-semialdehyde + NADH + H+ (R02313, EC 1.5.1.9). Catalysed by alpha-aminoadipic semialdehyde synthase: AASS.
(3) L-2-Aminoadipate 6-semialdehyde => L-2-Aminoadipate. L-2-Aminoadipate 6-semialdehyde + NAD+ + H2O <=> L-2-Aminoadipate + NADH + H+ (R03102, EC 1.2.1.31). Catalysed by aldehyde dehydrogenase family 7 member A1: ALDH7A1 (102285292). Alternatively: L-2-Aminoadipate 6-semialdehyde + NADP+ + H2O <=> L-2-Aminoadipate + NADPH + H+ (R03103, EC 1.2.1.31). Catalysed by aldehyde dehydrogenase family 7 member A1: ALDH7A1.
(4) L-2-Aminoadipate <=> 2-Oxoadipate. L-2-Aminoadipate + 2-Oxoglutarate <=> 2-Oxoadipate + L-Glutamate (R01939, EC 2.6.1.39). Catalysed by kynurenine/2-aminoadipate aminotransferase: AADAT (102269904), 102270370.
(5) 2-Oxoadipate + Enzyme N6-(lipoyl)lysine => [Dihydrolipoyllysine-residue succinyltransferase] S-glutaryldihydrolipoyllysine. 2-Oxoadipate + Enzyme N6-(lipoyl)lysine <=> [Dihydrolipoyllysine-residue succinyltransferase] S-glutaryldihydrolipoyllysine + CO2 (R01940, EC 1.2.4.-). Catalysed by 2-oxoadipate dehydrogenase E1 component: DHTKD1 (102284154). Alternatively: 2-Oxoadipate + Thiamin diphosphate <=> 4-Carboxy-1-hydroxybutyryl-ThPP + CO2 (R13166, EC 1.2.4.-). Catalysed by 2-oxoadipate dehydrogenase E1 component: DHTKD1. Then: 4-Carboxy-1-hydroxybutyryl-ThPP + Enzyme N6-(lipoyl)lysine <=> [Dihydrolipoyllysine-residue succinyltransferase] S-glutaryldihydrolipoyllysine + Thiamin diphosphate (R13167, EC 1.2.4.-). Catalysed by 2-oxoadipate dehydrogenase E1 component: DHTKD1.
(6) [Dihydrolipoyllysine-residue succinyltransferase] S-glutaryldihydrolipoyllysine => Glutaryl-CoA. Glutaryl-CoA + Enzyme N6-(dihydrolipoyl)lysine <=> CoA + [Dihydrolipoyllysine-residue succinyltransferase] S-glutaryldihydrolipoyllysine (R02571, EC 2.3.1.61). Catalysed by 2-oxoglutarate dehydrogenase E2 component (dihydrolipoamide succinyltransferase): DLST (102277033).
  Alternative to steps 5-6: 2-Oxoadipate => Glutaryl-CoA. 2-Oxoadipate + CoA + NAD+ <=> Glutaryl-CoA + CO2 + NADH + H+ (R01933, EC 1.2.1.-). Catalysed by dihydrolipoyl dehydrogenase: DLD (102277665); 2-oxoglutarate dehydrogenase E2 component (dihydrolipoamide succinyltransferase): DLST; 2-oxoadipate dehydrogenase E1 component: DHTKD1.
(7) New starting compound: Enzyme N6-(dihydrolipoyl)lysine => Enzyme N6-(lipoyl)lysine. Enzyme N6-(dihydrolipoyl)lysine + NAD+ <=> Enzyme N6-(lipoyl)lysine + NADH + H+ (R07618, EC 1.8.1.4). Catalysed by dihydrolipoyl dehydrogenase: DLD.
(8) From the product of step 6: Glutaryl-CoA => Crotonoyl-CoA. Glutaryl-CoA + Electron-transferring flavoprotein <=> Crotonoyl-CoA + Reduced electron-transferring flavoprotein + CO2 (R02488, EC 1.3.8.6). Catalysed by glutaryl-CoA dehydrogenase: GCDH (102274679).
(9) Crotonoyl-CoA => (S)-3-Hydroxybutanoyl-CoA. (S)-3-Hydroxybutanoyl-CoA <=> Crotonoyl-CoA + H2O (R03026, EC 4.2.1.17). Catalysed by enoyl-CoA hydratase: ECHS1 (102281121); enoyl-CoA hydratase / 3-hydroxyacyl-CoA dehydrogenase / 3,2-trans-enoyl-CoA isomerase: EHHADH (102285943); enoyl-CoA hydratase / long-chain 3-hydroxyacyl-CoA dehydrogenase: HADHA (102287426).
(10) (S)-3-Hydroxybutanoyl-CoA <=> Acetoacetyl-CoA. (S)-3-Hydroxybutanoyl-CoA + NAD+ <=> Acetoacetyl-CoA + NADH + H+ (R01975, EC 1.1.1.35). Catalysed by 3-hydroxyacyl-CoA dehydrogenase: HADH (102267786); enoyl-CoA hydratase / 3-hydroxyacyl-CoA dehydrogenase / 3,2-trans-enoyl-CoA isomerase: EHHADH.

[Further reactions]
  Acetoacetyl-CoA => Acetyl-CoA. 2 Acetyl-CoA <=> CoA + Acetoacetyl-CoA (R00238, EC 2.3.1.9). Catalysed by acetyl-CoA C-acetyltransferase: ACAT1 (102271646), ACAT2 (102277319).
  L-Pipecolate => (S)-2,3,4,5-Tetrahydropyridine-2-carboxylate. L-Pipecolate + Oxygen <=> (S)-2,3,4,5-Tetrahydropyridine-2-carboxylate + Hydrogen peroxide (R02204, EC 1.5.3.7). Catalysed by sarcosine oxidase / L-pipecolate oxidase: PIPOX (102271306).
  Protein lysine => Procollagen 5-hydroxy-L-lysine. Protein lysine + 2-Oxoglutarate + Oxygen <=> Procollagen 5-hydroxy-L-lysine + Succinate + CO2 (R03376, EC 1.14.11.4). Catalysed by procollagen-lysine,2-oxoglutarate 5-dioxygenase 1: PLOD1 (102288243); procollagen-lysine,2-oxoglutarate 5-dioxygenase 2: PLOD2 (102281451); lysyl hydroxylase/galactosyltransferase/glucosyltransferase: PLOD3 (102276636).
  Procollagen 5-hydroxy-L-lysine => 5-(D-Galactosyloxy)-L-lysine-procollagen. UDP-alpha-D-galactose + Procollagen 5-hydroxy-L-lysine <=> UDP + 5-(D-Galactosyloxy)-L-lysine-procollagen (R03380, EC 2.4.1.50). Catalysed by collagen beta-1,O-galactosyltransferase: COLGALT2 (102271514), COLGALT1 (102285165); lysyl hydroxylase/galactosyltransferase/glucosyltransferase: PLOD3.
  L-Hydroxylysine => 5-Phosphooxy-L-lysine. GTP + L-Hydroxylysine <=> GDP + 5-Phosphooxy-L-lysine (R03378, EC 2.7.1.81). Catalysed by hydroxylysine kinase: HYKK (102281469).
  5-Phosphooxy-L-lysine => L-2-Aminoadipate 6-semialdehyde. 5-Phosphooxy-L-lysine + H2O <=> L-2-Aminoadipate 6-semialdehyde + Ammonia + Orthophosphate (R10270, EC 4.2.3.134). Catalysed by 5-phosphonooxy-L-lysine phospho-lyase: PHYKPL (102276016).
  Protein lysine => Protein N6-methyl-L-lysine. Protein lysine + S-Adenosyl-L-methionine <=> Protein N6-methyl-L-lysine + S-Adenosyl-L-homocysteine (R03875, EC 2.1.1.354, 2.1.1.355, 2.1.1.356, 2.1.1.357, 2.1.1.359, 2.1.1.360, 2.1.1.361, 2.1.1.364, 2.1.1.367, 2.1.1.370, 2.1.1.371, 2.1.1.60). Catalysed by [histone H3]-lysine9 N-methyltransferase (ecotropic virus integration site 1 protein): MECOM (102288339); [histone H3]-lysine4 N-trimethyltransferase ASH1L: ASH1L (102275046); [histone H3]-lysine4 N-trimethyltransferase MLL1: KMT2A (102280025); [histone H3]-lysine4 N-trimethyltransferase MLL2: KMT2D (102268887); [histone H3]-lysine4 N-trimethyltransferase MLL3: KMT2C (102267186); [histone H3]-lysine4 N-trimethyltransferase MLL5: KMT2E (102281278); [histone H3]-lysine9 N-trimethyltransferase SUV39H: SUV39H2 (102264756), SUV39H1 (102271191); [histone H3]-lysine9 N-trimethyltransferase EHMT: EHMT1 (102271111), EHMT2 (102279999); [histone H3]-lysine4 N-trimethyltransferase SETD1: SETD1A (102279495), SETD1B (102280610); [histone H3]-lysine36 N-trimethyltransferase: SETD2 (102266643); [histone H3]-lysine36 N-dimethyltransferase NSD2: NSD2 (102264389); [histone H3]-lysine4 N-dimethyltransferase / [histone H3]-lysine27 N-dimethyltransferase: NSD3 (102268973); [histone H3]-lysine4/36 N-trimethyltransferase SMYD: SMYD1 (102270977), SMYD2 (102273734), SMYD3 (102287417); [histone H3]-lysine79 N-trimethyltransferase: DOT1L (102280735); [histone H4]-lysine20 N-methyltransferase SETD8: KMT5A (102264795); [histone H3]-lysine27 N-trimethyltransferase EZH2: EZH2 (102287858); [histone H3]-lysine4 N-methyltransferase: SETD7 (102281809); [histone H3]-lysine9 N-trimethyltransferase PRDM2: PRDM2 (102281203); [histone H3]-lysine36 N-dimethyltransferase SETMAR: 102265377, SETMAR (102268256); [histone H3]-lysine4 N-trimethyltransferase MLL4: KMT2B (102269320); [histone H3]-lysine36 N-dimethyltransferase NSD1: NSD1 (102268569); [histone H3]-lysine27 N-trimethyltransferase EZH1: EZH1 (102276653); [histone H3]-lysine9 N-trimethyltransferase SETDB2: SETDB2 (102287560); calmodulin-lysine N-methyltransferase: CAMKMT (102283980); [histone H4]-lysine20 N-methyltransferase PRDM6: PRDM6 (102279737); [histone H3]-lysine4 N-trimethyltransferase PRDM7/9: 102271291, 102282730; [histone H3]-lysine9 N-methyltransferase: PRDM16 (102282884).
  Protein N6-methyl-L-lysine => Protein N6,N6-dimethyl-L-lysine. S-Adenosyl-L-methionine + Protein N6-methyl-L-lysine <=> S-Adenosyl-L-homocysteine + Protein N6,N6-dimethyl-L-lysine (R04866, EC 2.1.1.354, 2.1.1.355, 2.1.1.356, 2.1.1.357, 2.1.1.359, 2.1.1.360, 2.1.1.362, 2.1.1.370, 2.1.1.371, 2.1.1.60). Catalysed by [histone H3]-lysine4 N-trimethyltransferase ASH1L: ASH1L; [histone H3]-lysine4 N-trimethyltransferase MLL1: KMT2A; [histone H3]-lysine4 N-trimethyltransferase MLL2: KMT2D; [histone H3]-lysine4 N-trimethyltransferase MLL3: KMT2C; [histone H3]-lysine4 N-trimethyltransferase MLL5: KMT2E; [histone H3]-lysine9 N-trimethyltransferase SUV39H: SUV39H2, SUV39H1; [histone H3]-lysine9 N-trimethyltransferase EHMT: EHMT1, EHMT2; [histone H3]-lysine4 N-trimethyltransferase SETD1: SETD1A, SETD1B; [histone H3]-lysine36 N-trimethyltransferase: SETD2; [histone H3]-lysine36 N-dimethyltransferase NSD2: NSD2; [histone H3]-lysine4 N-dimethyltransferase / [histone H3]-lysine27 N-dimethyltransferase: NSD3; [histone H3]-lysine4/36 N-trimethyltransferase SMYD: SMYD1, SMYD2, SMYD3; [histone H3]-lysine79 N-trimethyltransferase: DOT1L; [histone H4]-N-methyl-L-lysine20 N-methyltransferase: KMT5B (102268312), KMT5C (102288327); [histone H3]-lysine27 N-trimethyltransferase EZH2: EZH2; [histone H3]-lysine9 N-trimethyltransferase PRDM2: PRDM2; [histone H3]-lysine36 N-dimethyltransferase SETMAR: 102265377, SETMAR; [histone H3]-lysine4 N-trimethyltransferase MLL4: KMT2B; [histone H3]-lysine36 N-dimethyltransferase NSD1: NSD1; [histone H3]-lysine27 N-trimethyltransferase EZH1: EZH1; [histone H3]-lysine9 N-trimethyltransferase SETDB2: SETDB2; calmodulin-lysine N-methyltransferase: CAMKMT; [histone H3]-lysine4 N-trimethyltransferase PRDM7/9: 102271291, 102282730.
  Protein N6,N6-dimethyl-L-lysine => Protein N6,N6,N6-trimethyl-L-lysine. S-Adenosyl-L-methionine + Protein N6,N6-dimethyl-L-lysine <=> S-Adenosyl-L-homocysteine + Protein N6,N6,N6-trimethyl-L-lysine (R04867, EC 2.1.1.354, 2.1.1.355, 2.1.1.356, 2.1.1.359, 2.1.1.360, 2.1.1.366, 2.1.1.60). Catalysed by [histone H3]-lysine4 N-trimethyltransferase ASH1L: ASH1L; [histone H3]-lysine4 N-trimethyltransferase MLL1: KMT2A; [histone H3]-lysine4 N-trimethyltransferase MLL2: KMT2D; [histone H3]-lysine4 N-trimethyltransferase MLL3: KMT2C; [histone H3]-lysine4 N-trimethyltransferase MLL5: KMT2E; [histone H3]-lysine9 N-trimethyltransferase SUV39H: SUV39H2, SUV39H1; [histone H3]-lysine9 N-trimethyltransferase EHMT: EHMT1, EHMT2; [histone H3]-N6,N6-dimethyl-lysine9 N-methyltransferase: SETDB1 (102288279); [histone H3]-lysine4 N-trimethyltransferase SETD1: SETD1A, SETD1B; [histone H3]-lysine36 N-trimethyltransferase: SETD2; [histone H3]-lysine36 N-dimethyltransferase NSD2: NSD2; [histone H3]-lysine4 N-dimethyltransferase / [histone H3]-lysine27 N-dimethyltransferase: NSD3; [histone H3]-lysine4/36 N-trimethyltransferase SMYD: SMYD1, SMYD2, SMYD3; [histone H3]-lysine79 N-trimethyltransferase: DOT1L; [histone H3]-lysine27 N-trimethyltransferase EZH2: EZH2; [histone H3]-lysine9 N-trimethyltransferase PRDM2: PRDM2; [histone H3]-lysine4 N-trimethyltransferase MLL4: KMT2B; [histone H3]-lysine36 N-dimethyltransferase NSD1: NSD1; [histone H3]-lysine27 N-trimethyltransferase EZH1: EZH1; [histone H3]-lysine9 N-trimethyltransferase SETDB2: SETDB2; calmodulin-lysine N-methyltransferase: CAMKMT; [histone H3]-lysine4 N-trimethyltransferase PRDM7/9: 102271291, 102282730.
  N6,N6,N6-Trimethyl-L-lysine => (3S)-3-Hydroxy-N6,N6,N6-trimethyl-L-lysine. N6,N6,N6-Trimethyl-L-lysine + 2-Oxoglutarate + Oxygen <=> (3S)-3-Hydroxy-N6,N6,N6-trimethyl-L-lysine + Succinate + CO2 (R03451, EC 1.14.11.8). Catalysed by trimethyllysine dioxygenase: TMLHE (102265906).
  4-Trimethylammoniobutanal => 4-Trimethylammoniobutanoate. 4-Trimethylammoniobutanal + NAD+ + H2O <=> 4-Trimethylammoniobutanoate + NADH + H+ (R03283, EC 1.2.1.3, 1.2.1.47). Catalysed by aldehyde dehydrogenase (NAD+): ALDH3A2 (102269686), ALDH2 (102272969), ALDH1B1 (102286420); aldehyde dehydrogenase family 9 member A1: ALDH9A1 (102268762); aldehyde dehydrogenase family 7 member A1: ALDH7A1.
  4-Trimethylammoniobutanoate => Carnitine. 4-Trimethylammoniobutanoate + 2-Oxoglutarate + Oxygen <=> Carnitine + Succinate + CO2 (R02397, EC 1.14.11.1). Catalysed by gamma-butyrobetaine dioxygenase: BBOX1 (102278682).

Name of this pathway: Lysine degradation - Bos mutus (wild yak)
KEGG pathway bom00310
Class: Metabolism > Amino acid metabolism

[Modules complete in this genome]
  Lysine degradation, lysine => saccharopine => acetoacetyl-CoA (M00032)
